Atrazine degradation - Paenibacillus beijingensis
KEGG pathway pbj00791
Organism: Paenibacillus beijingensis (Prokaryotes > Bacteria > Bacilli > Paenibacillus)
Projected from a reference pathway through KEGG orthologs, so not all of it need apply to this organism.
Class: Metabolism > Xenobiotics biodegradation and metabolism

## Reactions
* Urea => CO2. Urea + H2O <=> CO2 + 2 Ammonia (R00131, EC 3.5.1.5). Catalysed by urease subunit alpha: ureC (VN24_18115); urease subunit beta: VN24_18110; urease subunit gamma: ureA (VN24_18105).
* Urea => Urea-1-carboxylate. ATP + Urea + HCO3- <=> ADP + Orthophosphate + Urea-1-carboxylate (R00774, EC 6.3.4.6). Catalysed by urea/guanidine carboxylase: VN24_23520.
* Urea-1-carboxylate => CO2. Urea-1-carboxylate + H2O <=> 2 CO2 + 2 Ammonia (R00005, EC 3.5.1.54). Catalysed by allophanate hydrolase: VN24_23515.
* Urea => HCO3-. Urea + 2 H2O <=> HCO3- + 2 Ammonia (R13420, EC 3.5.1.5). Catalysed by urease subunit alpha: ureC; urease subunit beta: VN24_18110; urease subunit gamma: ureA.
* Biuret => Urea-1-carboxylate. Biuret + H2O <=> Urea-1-carboxylate + Ammonia (R05563, EC 3.5.1.84). Catalysed by biuret amidohydrolase: VN24_23635.
* ATP + Guanidine + HCO3- <=> ADP + Orthophosphate + Carboxyguanidine (R13626, EC 6.3.4.26). Catalysed by urea/guanidine carboxylase: VN24_23520.
* Carboxyguanidine + H2O <=> Urea-1-carboxylate + Ammonia (R13628, EC 3.5.1.140). Catalysed by carboxyguanidine deiminase: VN24_23530; carboxyguanidine deiminase: VN24_23525.
* Triuret + H2O <=> 1-Carboxybiuret + Ammonia (R13636, EC 3.5.2.-). Catalysed by triuret hydrolase: VN24_23605.
